Clusters of the STRING functional association network
Organism: Kosakonia cowanii
Each line gives the genes, then the name.

tusA (Sulfurtransferase TusA); thiI (tRNA 4-thiouridine(8) synthase ThiI); tusE (Sulfurtransferase TusE); mnmA (tRNA 2-thiouridine(34) synthase MnmA); APZ06740.1 (Hypothetical protein) -> tRNA thio-modification, and NAD synthase
APZ04451.1 (Transcriptional regulator); APZ04452.1 (Hypothetical protein); APZ05091.1 (Hypothetical protein); APZ05094.1 (Rhodanese-like domain-containing protein); APZ05095.1 (Glutaredoxin 3); secB (Protein-export chaperone SecB) -> Mixed, incl. Rhodanese Homology Domain, and Protein tetramerization
hmp (Nitric oxide dioxygenase); trxC (Thiol reductase thioredoxin); APZ03758.1 (ferredoxin--NADP(+) reductase); dsbA (Protein disulfide oxidoreductase DsbA); msrA (Peptide-methionine (S)-S-oxide reductase); ytfE (Iron-sulfur cluster repair di-iron protein); nsrR (Transcriptional repressor NsrR); dipZ (Protein-disulfide reductase DsbD); APZ04288.1 (Transcriptional repressor); APZ04438.1 (ABC transporter substrate-binding protein); APZ04439.1 (Peroxiredoxin); APZ04440.1 (Cytochrome C biogenesis protein); APZ04441.1 (RNA polymerase subunit sigma-70); APZ04442.1 (DUF1109 domain-containing protein); norR (Nitric oxide reductase transcription regulator); APZ04492.1 (Detoxifies nitric oxide using NADH); norW (FAD-dependent oxidoreductase); dsbC (Bifunctional protein-disulfide isomerase/oxidoreductase DsbC); APZ04738.1 (Cytoplasmic protein); APZ04739.1 (Hypothetical protein); APZ04740.1 (Tellurite resistance protein); APZ05325.1 (Bacterioferritin-associated ferredoxin); APZ05326.1 (Bacterioferritin); dsbG (Thiol:disulfide interchange protein DsbG); ahpC (Peroxiredoxin); ahpF (Alkyl hydroperoxide reductase subunit F); fur (beta-N-acetylhexosaminidase); fldA (Flavodoxin); APZ05761.1 (LexA regulated protein); APZ05762.1 (Alpha/beta hydrolase); APZ05962.1 (Thioredoxin-disulfide reductase); APZ06020.1 (CoA-binding protein); APZ06232.1 (MarR family transcriptional regulator); msrB (Peptide-methionine (R)-S-oxide reductase); APZ06255.1 (Hypothetical protein); hemP (Hemin uptake protein HemP); dsbB (Disulfide bond formation protein B) -> Mixed, incl. Oxidoreductase activity, acting on a sulfur group of donors, and Ferric uptake regulator family
trxC (Thiol reductase thioredoxin); dsbA (Protein disulfide oxidoreductase DsbA); msrA (Peptide-methionine (S)-S-oxide reductase); dipZ (Protein-disulfide reductase DsbD); APZ04288.1 (Transcriptional repressor); APZ04438.1 (ABC transporter substrate-binding protein); APZ04439.1 (Peroxiredoxin); APZ04440.1 (Cytochrome C biogenesis protein); APZ04441.1 (RNA polymerase subunit sigma-70); APZ04442.1 (DUF1109 domain-containing protein); norR (Nitric oxide reductase transcription regulator); APZ04492.1 (Detoxifies nitric oxide using NADH); norW (FAD-dependent oxidoreductase); dsbC (Bifunctional protein-disulfide isomerase/oxidoreductase DsbC); dsbG (Thiol:disulfide interchange protein DsbG); ahpC (Peroxiredoxin); ahpF (Alkyl hydroperoxide reductase subunit F); fur (beta-N-acetylhexosaminidase); fldA (Flavodoxin); APZ05761.1 (LexA regulated protein); APZ05762.1 (Alpha/beta hydrolase); APZ05962.1 (Thioredoxin-disulfide reductase); APZ06020.1 (CoA-binding protein); msrB (Peptide-methionine (R)-S-oxide reductase); APZ06255.1 (Hypothetical protein); dsbB (Disulfide bond formation protein B) -> Mixed, incl. Oxidoreductase activity, acting on a sulfur group of donors, and Ferric uptake regulator family
dsbA (Protein disulfide oxidoreductase DsbA); msrA (Peptide-methionine (S)-S-oxide reductase); dipZ (Protein-disulfide reductase DsbD); APZ04438.1 (ABC transporter substrate-binding protein); APZ04439.1 (Peroxiredoxin); APZ04440.1 (Cytochrome C biogenesis protein); APZ04441.1 (RNA polymerase subunit sigma-70); APZ04442.1 (DUF1109 domain-containing protein); dsbC (Bifunctional protein-disulfide isomerase/oxidoreductase DsbC); dsbG (Thiol:disulfide interchange protein DsbG); msrB (Peptide-methionine (R)-S-oxide reductase); APZ06255.1 (Hypothetical protein); dsbB (Disulfide bond formation protein B) -> Mixed, incl. Disulfide oxidoreductase activity, and Oxidoreductase activity, acting on a sulfur group of donors, disulfide as acceptor
dsbA (Protein disulfide oxidoreductase DsbA); dipZ (Protein-disulfide reductase DsbD); APZ04440.1 (Cytochrome C biogenesis protein); dsbC (Bifunctional protein-disulfide isomerase/oxidoreductase DsbC); dsbG (Thiol:disulfide interchange protein DsbG); dsbB (Disulfide bond formation protein B) -> Disulfide oxidoreductase activity
trxC (Thiol reductase thioredoxin); APZ04288.1 (Transcriptional repressor); norR (Nitric oxide reductase transcription regulator); APZ04492.1 (Detoxifies nitric oxide using NADH); norW (FAD-dependent oxidoreductase); ahpC (Peroxiredoxin); ahpF (Alkyl hydroperoxide reductase subunit F); fur (beta-N-acetylhexosaminidase); fldA (Flavodoxin); APZ05761.1 (LexA regulated protein); APZ05762.1 (Alpha/beta hydrolase); APZ05962.1 (Thioredoxin-disulfide reductase); APZ06020.1 (CoA-binding protein) -> Mixed, incl. Ferric uptake regulator family, and Redox-active center
trxC (Thiol reductase thioredoxin); norR (Nitric oxide reductase transcription regulator); APZ04492.1 (Detoxifies nitric oxide using NADH); norW (FAD-dependent oxidoreductase); ahpC (Peroxiredoxin); ahpF (Alkyl hydroperoxide reductase subunit F); APZ05962.1 (Thioredoxin-disulfide reductase) -> Mixed, incl. Pyridine nucleotide-disulphide oxidoreductase, and Redoxin
hmp (Nitric oxide dioxygenase); APZ03758.1 (ferredoxin--NADP(+) reductase); ytfE (Iron-sulfur cluster repair di-iron protein); nsrR (Transcriptional repressor NsrR); APZ04738.1 (Cytoplasmic protein); APZ04739.1 (Hypothetical protein); APZ04740.1 (Tellurite resistance protein); APZ05325.1 (Bacterioferritin-associated ferredoxin); APZ05326.1 (Bacterioferritin); APZ06232.1 (MarR family transcriptional regulator); hemP (Hemin uptake protein HemP) -> Mixed, incl. Domain of unknown function (DUF1971), and Response to nitrosative stress
hmp (Nitric oxide dioxygenase); ytfE (Iron-sulfur cluster repair di-iron protein); nsrR (Transcriptional repressor NsrR); APZ04738.1 (Cytoplasmic protein); APZ04739.1 (Hypothetical protein); APZ04740.1 (Tellurite resistance protein) -> Domain of unknown function (DUF1971), and Response to nitrosative stress
pepB (Aminopeptidase PepB); pepA (Leucyl aminopeptidase); BWI95_03875 (Hypothetical protein); APZ04280.1 (Catalyzes the formation of L-glutamate and an aromatic oxo acid from a); gshA (Glutamate--cysteine ligase); gshB (Glutathione synthase); APZ05187.1 (Glutathione-disulfide reductase); APZ05244.1 (Gamma-glutamyltransferase); APZ05245.1 (N-acetyltransferase); APZ05424.1 (Gamma-glutamyltransferase); APZ05432.1 (Cytosol nonspecific dipeptidase); APZ05622.1 (Hypothetical protein); APZ05623.1 (Hypothetical protein); APZ07638.1 (Hypothetical protein); APZ05624.1 (Paraslipin); APZ05625.1 (Co-chaperone YbbN); APZ05626.1 (Oxidoreductase); APZ05627.1 (Multifunctional acyl-CoA thioesterase I/protease I/lysophospholipase L); APZ07639.1 (ABC transporter ATP-binding protein); APZ05628.1 (ABC transporter permease); APZ05772.1 (Hypothetical protein); APZ05773.1 (Deoxyribodipyrimidine photo-lyase); APZ05774.1 (Nif3-like dinuclear metal center protein); pxpB (Hypothetical protein); pxpA (Hypothetical protein); nei (Endonuclease VIII); BWI95_13100 (Glucose/sorbosone dehydrogenase); APZ05996.1 (Derived by automated computational analysis using gene prediction meth); APZ06209.1 (Glutathione peroxidase); btuE (Glutathione peroxidase); gstA (Glutathione transferase GstA); APZ06445.1 (Hypothetical protein); APZ06742.1 (Gamma-glutamylcyclotransferase); APZ06813.1 (MBL fold metallo-hydrolase); APZ06814.1 (Hypothetical protein); katG (Catalase-peroxidase); kdgR (DNA-binding transcriptional regulator KdgR); APZ07243.1 (Transcriptional regulator); APZ07721.1 (Glutathione S-transferase); APZ07485.1 (Glutamate--cysteine ligase) -> Mixed, incl. Glutathione metabolism, and Phenylalanine metabolism
pepB (Aminopeptidase PepB); pepA (Leucyl aminopeptidase); BWI95_03875 (Hypothetical protein); APZ04280.1 (Catalyzes the formation of L-glutamate and an aromatic oxo acid from a); gshA (Glutamate--cysteine ligase); gshB (Glutathione synthase); APZ05187.1 (Glutathione-disulfide reductase); APZ05244.1 (Gamma-glutamyltransferase); APZ05245.1 (N-acetyltransferase); APZ05424.1 (Gamma-glutamyltransferase); APZ05432.1 (Cytosol nonspecific dipeptidase); APZ05625.1 (Co-chaperone YbbN); APZ05772.1 (Hypothetical protein); APZ05773.1 (Deoxyribodipyrimidine photo-lyase); APZ05774.1 (Nif3-like dinuclear metal center protein); pxpB (Hypothetical protein); pxpA (Hypothetical protein); nei (Endonuclease VIII); BWI95_13100 (Glucose/sorbosone dehydrogenase); APZ05996.1 (Derived by automated computational analysis using gene prediction meth); APZ06209.1 (Glutathione peroxidase); btuE (Glutathione peroxidase); gstA (Glutathione transferase GstA); APZ06445.1 (Hypothetical protein); APZ06742.1 (Gamma-glutamylcyclotransferase); APZ06813.1 (MBL fold metallo-hydrolase); APZ06814.1 (Hypothetical protein); katG (Catalase-peroxidase); kdgR (DNA-binding transcriptional regulator KdgR); APZ07243.1 (Transcriptional regulator); APZ07721.1 (Glutathione S-transferase); APZ07485.1 (Glutamate--cysteine ligase) -> Glutathione metabolism, and Phenylalanine metabolism
pepB (Aminopeptidase PepB); pepA (Leucyl aminopeptidase); BWI95_03875 (Hypothetical protein); gshA (Glutamate--cysteine ligase); gshB (Glutathione synthase); APZ05187.1 (Glutathione-disulfide reductase); APZ05244.1 (Gamma-glutamyltransferase); APZ05424.1 (Gamma-glutamyltransferase); APZ05432.1 (Cytosol nonspecific dipeptidase); APZ05625.1 (Co-chaperone YbbN); APZ05772.1 (Hypothetical protein); APZ05773.1 (Deoxyribodipyrimidine photo-lyase); APZ05774.1 (Nif3-like dinuclear metal center protein); pxpB (Hypothetical protein); pxpA (Hypothetical protein); nei (Endonuclease VIII); BWI95_13100 (Glucose/sorbosone dehydrogenase); APZ05996.1 (Derived by automated computational analysis using gene prediction meth); APZ06209.1 (Glutathione peroxidase); btuE (Glutathione peroxidase); gstA (Glutathione transferase GstA); APZ06742.1 (Gamma-glutamylcyclotransferase); kdgR (DNA-binding transcriptional regulator KdgR); APZ07243.1 (Transcriptional regulator); APZ07721.1 (Glutathione S-transferase); APZ07485.1 (Glutamate--cysteine ligase) -> Glutathione metabolism, and Bacterial transcriptional regulator
pepB (Aminopeptidase PepB); pepA (Leucyl aminopeptidase); BWI95_03875 (Hypothetical protein); gshA (Glutamate--cysteine ligase); gshB (Glutathione synthase); APZ05187.1 (Glutathione-disulfide reductase); APZ05244.1 (Gamma-glutamyltransferase); APZ05424.1 (Gamma-glutamyltransferase); APZ05432.1 (Cytosol nonspecific dipeptidase); APZ05625.1 (Co-chaperone YbbN); BWI95_13100 (Glucose/sorbosone dehydrogenase); APZ05996.1 (Derived by automated computational analysis using gene prediction meth); APZ06209.1 (Glutathione peroxidase); btuE (Glutathione peroxidase); gstA (Glutathione transferase GstA); APZ06742.1 (Gamma-glutamylcyclotransferase); APZ07721.1 (Glutathione S-transferase); APZ07485.1 (Glutamate--cysteine ligase) -> Glutathione metabolism
pepB (Aminopeptidase PepB); pepA (Leucyl aminopeptidase); gshA (Glutamate--cysteine ligase); gshB (Glutathione synthase); APZ05432.1 (Cytosol nonspecific dipeptidase); APZ05996.1 (Derived by automated computational analysis using gene prediction meth) -> Glutathione biosynthesis, and Cytosol aminopeptidase family, catalytic domain
BWI95_03875 (Hypothetical protein); BWI95_13100 (Glucose/sorbosone dehydrogenase); APZ06209.1 (Glutathione peroxidase); btuE (Glutathione peroxidase); gstA (Glutathione transferase GstA); APZ07721.1 (Glutathione S-transferase) -> Glutathione peroxidase, and Glutathione S-transferase, N-terminal domain
APZ05772.1 (Hypothetical protein); APZ05773.1 (Deoxyribodipyrimidine photo-lyase); APZ05774.1 (Nif3-like dinuclear metal center protein); pxpB (Hypothetical protein); pxpA (Hypothetical protein); nei (Endonuclease VIII); kdgR (DNA-binding transcriptional regulator KdgR); APZ07243.1 (Transcriptional regulator) -> Mixed, incl. Bacterial transcriptional regulator, and Formamidopyrimidine-DNA glycosylase H2TH domain
APZ04280.1 (Catalyzes the formation of L-glutamate and an aromatic oxo acid from a); APZ05245.1 (N-acetyltransferase); APZ06445.1 (Hypothetical protein); APZ06813.1 (MBL fold metallo-hydrolase); APZ06814.1 (Hypothetical protein); katG (Catalase-peroxidase) -> Phenylalanine metabolism, and Chloride transport
APZ05622.1 (Hypothetical protein); APZ05623.1 (Hypothetical protein); APZ07638.1 (Hypothetical protein); APZ05624.1 (Paraslipin); APZ05626.1 (Oxidoreductase); APZ05627.1 (Multifunctional acyl-CoA thioesterase I/protease I/lysophospholipase L); APZ07639.1 (ABC transporter ATP-binding protein); APZ05628.1 (ABC transporter permease) -> Mixed, incl. Lysophospholipase activity, and Chitin binding
APZ03816.1 (Hypothetical protein); raiA (Ribosomal subunit interface protein); APZ04653.1 (Hypothetical protein); sdhE (Hypothetical protein); rimO (Ribosomal protein S12 methylthiotransferase); APZ05918.1 (Multidrug transporter MdfA); APZ05919.1 (Hypothetical protein); rmf (Ribosome modulation factor); hflD (Lysogenization protein HflD); purR (Transcriptional repressor PurR); APZ06334.1 (Hypothetical protein); lolB (Outer membrane lipoprotein LolB); APZ06890.1 (Hypothetical protein); APZ06891.1 (Isomerase/hydrolase); APZ06892.1 (Hypothetical protein); minC (Septum site-determining protein MinC); minD (Septum site-determining protein MinD); minE (Cell division topological specificity factor); cspC (Cold-shock protein CspC); APZ07100.1 (DUF2158 domain-containing protein); APZ07101.1 (Hypothetical protein); yedA (Drug/metabolite exporter YedA); yfcD (NUDIX hydrolase); APZ07363.1 (YfcE family phosphodiesterase); APZ07364.1 (Thiol:disulfide oxidoreductase); APZ07365.1 (TIGR01777 family protein); APZ07366.1 (Hypothetical protein); APZ07367.1 (GNAT family N-acetyltransferase); APZ07368.1 (Hypothetical protein); sixA (Phosphohistidine phosphatase SixA); APZ07454.1 (Protease); APZ07493.1 (Hypothetical protein); zipA (Cell division protein ZipA); cysZ (Sulfate transporter CysZ) -> Mostly uncharacterized, incl. Cell septum assembly, and Omptin family
APZ03816.1 (Hypothetical protein); raiA (Ribosomal subunit interface protein); APZ04653.1 (Hypothetical protein); sdhE (Hypothetical protein); rimO (Ribosomal protein S12 methylthiotransferase); APZ05918.1 (Multidrug transporter MdfA); APZ05919.1 (Hypothetical protein); rmf (Ribosome modulation factor); hflD (Lysogenization protein HflD); purR (Transcriptional repressor PurR); APZ06334.1 (Hypothetical protein); lolB (Outer membrane lipoprotein LolB); APZ06890.1 (Hypothetical protein); APZ06891.1 (Isomerase/hydrolase); APZ06892.1 (Hypothetical protein); minC (Septum site-determining protein MinC); minD (Septum site-determining protein MinD); minE (Cell division topological specificity factor); cspC (Cold-shock protein CspC); APZ07100.1 (DUF2158 domain-containing protein); APZ07101.1 (Hypothetical protein); yedA (Drug/metabolite exporter YedA); sixA (Phosphohistidine phosphatase SixA); APZ07454.1 (Protease); APZ07493.1 (Hypothetical protein); zipA (Cell division protein ZipA); cysZ (Sulfate transporter CysZ) -> Mostly uncharacterized, incl. Cell septum assembly, and Omptin family
APZ04653.1 (Hypothetical protein); sdhE (Hypothetical protein); hflD (Lysogenization protein HflD); lolB (Outer membrane lipoprotein LolB); APZ06890.1 (Hypothetical protein); APZ06891.1 (Isomerase/hydrolase); APZ06892.1 (Hypothetical protein); minC (Septum site-determining protein MinC); minD (Septum site-determining protein MinD); minE (Cell division topological specificity factor); sixA (Phosphohistidine phosphatase SixA); APZ07493.1 (Hypothetical protein); zipA (Cell division protein ZipA); cysZ (Sulfate transporter CysZ) -> Mixed, incl. Regulation of cell cycle, and Cell septum assembly
hflD (Lysogenization protein HflD); APZ06890.1 (Hypothetical protein); APZ06891.1 (Isomerase/hydrolase); APZ06892.1 (Hypothetical protein); minC (Septum site-determining protein MinC); minD (Septum site-determining protein MinD); minE (Cell division topological specificity factor) -> Mixed, incl. Regulation of cell cycle, and Fumarylacetoacetate (FAA) hydrolase family
APZ04653.1 (Hypothetical protein); sdhE (Hypothetical protein); lolB (Outer membrane lipoprotein LolB); sixA (Phosphohistidine phosphatase SixA); zipA (Cell division protein ZipA) -> Mixed, incl. Histidine phosphatase superfamily (branch 1), and Succinate metabolic process
APZ03816.1 (Hypothetical protein); raiA (Ribosomal subunit interface protein); rimO (Ribosomal protein S12 methylthiotransferase); APZ05918.1 (Multidrug transporter MdfA); APZ05919.1 (Hypothetical protein); rmf (Ribosome modulation factor); purR (Transcriptional repressor PurR); APZ06334.1 (Hypothetical protein); cspC (Cold-shock protein CspC); APZ07454.1 (Protease) -> Mixed, incl. Omptin family, and Ribosomal small subunit binding
APZ03816.1 (Hypothetical protein); raiA (Ribosomal subunit interface protein); rmf (Ribosome modulation factor); cspC (Cold-shock protein CspC); APZ07454.1 (Protease) -> Ribosomal small subunit binding, and Omptin family
APZ07364.1 (Thiol:disulfide oxidoreductase); APZ07365.1 (TIGR01777 family protein); APZ07366.1 (Hypothetical protein); APZ07367.1 (GNAT family N-acetyltransferase); APZ07368.1 (Hypothetical protein) -> Mixed, incl. Glutathione S-transferase, C-terminal domain, and Oxidoreductase activity, acting on paired donors, with incorporation or reduction of molecular oxygen, NAD(P)H as one donor, and incorporation of one atom of oxygen
APZ03760.1 (Hypothetical protein); cpxP (Stress adaptor protein CpxP); rcsF (Rcs stress response system protein RcsF); APZ03870.1 (Hypothetical protein); APZ03873.1 (UPF0231 family protein); secM (SecA regulator SecM); trpR (Trp operon repressor); APZ04010.1 (Phosphoglycerol transferase I); cybC (Cytochrome b562); APZ04148.1 (Hypothetical protein); APZ04197.1 (Hypothetical protein); APZ04461.1 (Hypothetical protein); APZ04701.1 (Hypothetical protein); APZ04921.1 (Hypothetical protein); APZ05006.1 (Hypothetical protein); wecH (Acetyltransferase); APZ05130.1 (Hypothetical protein); APZ05226.1 (Hypothetical protein); APZ05274.1 (Intracellular growth attenuator protein igaA); damX (Cell division protein DamX); APZ05300.1 (Hypothetical protein); APZ05489.1 (AroM protein); APZ05548.1 (Hypothetical protein); APZ05599.1 (With Hns involved in transcriptional regulation of hemolysin); tomB (Hha toxicity attenuator); ybgE (Cyd operon protein YbgE); APZ05984.1 (Hypothetical protein); zapC (Cell division protein ZapC); APZ06015.1 (Competence protein); mdoC (Glucan biosynthesis protein C); bssS (BssS); APZ06095.1 (Hypothetical protein); APZ06135.1 (Histidine triad nucleotide-binding protein); APZ06136.1 (Hypothetical protein); lpoB (Penicillin-binding protein activator LpoB); thiK (Thiamine kinase); APZ06283.1 (Hypothetical protein); APZ06348.1 (Lysozyme inhibitor); APZ06372.1 (Hypothetical protein); APZ06381.1 (Hypothetical protein); APZ06395.1 (Serine protease); APZ06412.1 (Hypothetical protein); APZ06681.1 (Hypothetical protein); APZ06717.1 (Highly acidic protein); APZ06902.1 (Hypothetical protein); APZ07015.1 (VOC family protein); APZ07054.1 (Hypothetical protein); APZ07147.1 (FUSC family protein); APZ07299.1 (Hypothetical protein); rcsC (Two-component system sensor histidine kinase/response regulator); APZ07387.1 (Hypothetical protein); APZ07396.1 (Hypothetical protein); APZ07507.1 (RpoE-regulated lipoprotein); APZ07515.1 (Hypothetical protein); APZ07521.1 (Hypothetical protein) -> Mostly uncharacterized, incl. Cell aggregation, and Acyltransferase family
APZ03760.1 (Hypothetical protein); cpxP (Stress adaptor protein CpxP); rcsF (Rcs stress response system protein RcsF); APZ03870.1 (Hypothetical protein); APZ03873.1 (UPF0231 family protein); secM (SecA regulator SecM); trpR (Trp operon repressor); cybC (Cytochrome b562); APZ04148.1 (Hypothetical protein); APZ04197.1 (Hypothetical protein); APZ04461.1 (Hypothetical protein); APZ04701.1 (Hypothetical protein); APZ04921.1 (Hypothetical protein); APZ05006.1 (Hypothetical protein); APZ05130.1 (Hypothetical protein); APZ05226.1 (Hypothetical protein); APZ05274.1 (Intracellular growth attenuator protein igaA); damX (Cell division protein DamX); APZ05300.1 (Hypothetical protein); APZ05548.1 (Hypothetical protein); APZ05599.1 (With Hns involved in transcriptional regulation of hemolysin); tomB (Hha toxicity attenuator); ybgE (Cyd operon protein YbgE); APZ05984.1 (Hypothetical protein); zapC (Cell division protein ZapC); APZ06015.1 (Competence protein); bssS (BssS); APZ06095.1 (Hypothetical protein); APZ06283.1 (Hypothetical protein); APZ06348.1 (Lysozyme inhibitor); APZ06372.1 (Hypothetical protein); APZ06381.1 (Hypothetical protein); APZ06395.1 (Serine protease); APZ06412.1 (Hypothetical protein); APZ06717.1 (Highly acidic protein); APZ06902.1 (Hypothetical protein); APZ07015.1 (VOC family protein); APZ07054.1 (Hypothetical protein); APZ07147.1 (FUSC family protein); APZ07299.1 (Hypothetical protein); rcsC (Two-component system sensor histidine kinase/response regulator); APZ07387.1 (Hypothetical protein); APZ07396.1 (Hypothetical protein); APZ07507.1 (RpoE-regulated lipoprotein); APZ07521.1 (Hypothetical protein) -> Mostly uncharacterized, incl. Cell aggregation, and Peptidoglycan binding
rcsF (Rcs stress response system protein RcsF); APZ03870.1 (Hypothetical protein); APZ03873.1 (UPF0231 family protein); secM (SecA regulator SecM); trpR (Trp operon repressor); APZ04461.1 (Hypothetical protein); APZ04701.1 (Hypothetical protein); APZ05006.1 (Hypothetical protein); APZ05130.1 (Hypothetical protein); APZ05226.1 (Hypothetical protein); APZ05274.1 (Intracellular growth attenuator protein igaA); APZ05300.1 (Hypothetical protein); APZ05984.1 (Hypothetical protein); bssS (BssS); APZ06095.1 (Hypothetical protein); APZ06283.1 (Hypothetical protein); APZ06372.1 (Hypothetical protein); APZ06395.1 (Serine protease); APZ06412.1 (Hypothetical protein); APZ06902.1 (Hypothetical protein); APZ07147.1 (FUSC family protein); rcsC (Two-component system sensor histidine kinase/response regulator); APZ07507.1 (RpoE-regulated lipoprotein); APZ07521.1 (Hypothetical protein) -> Mixed, incl. Cell aggregation, and Lipoprotein
APZ03870.1 (Hypothetical protein); secM (SecA regulator SecM); APZ04461.1 (Hypothetical protein); APZ04701.1 (Hypothetical protein); APZ05006.1 (Hypothetical protein); APZ05130.1 (Hypothetical protein); APZ05274.1 (Intracellular growth attenuator protein igaA); APZ05300.1 (Hypothetical protein); APZ05984.1 (Hypothetical protein); bssS (BssS); APZ06283.1 (Hypothetical protein); APZ06412.1 (Hypothetical protein); APZ07147.1 (FUSC family protein); APZ07507.1 (RpoE-regulated lipoprotein); APZ07521.1 (Hypothetical protein) -> Mostly uncharacterized, incl. BssS protein family, and FUSC-like inner membrane protein yccS
APZ03870.1 (Hypothetical protein); secM (SecA regulator SecM); APZ04701.1 (Hypothetical protein); APZ05006.1 (Hypothetical protein); APZ05274.1 (Intracellular growth attenuator protein igaA); APZ05300.1 (Hypothetical protein); bssS (BssS); APZ06283.1 (Hypothetical protein); APZ07507.1 (RpoE-regulated lipoprotein); APZ07521.1 (Hypothetical protein) -> Mixed, incl. BssS protein family, and FUSC-like inner membrane protein yccS
APZ03870.1 (Hypothetical protein); secM (SecA regulator SecM); APZ04701.1 (Hypothetical protein); APZ06283.1 (Hypothetical protein); APZ07507.1 (RpoE-regulated lipoprotein) -> Mixed, incl. Protein export, and Cell aggregation
atpB (F0F1 ATP synthase subunit A); atpE (ATP synthase subunit C); atpF (ATP synthase subunit B); atpH (F0F1 ATP synthase subunit delta); atpA (ATP synthase subunit alpha); atpG (F0F1 ATP synthase subunit gamma); atpD (ATP synthase subunit beta); atpC (F0F1 ATP synthase subunit epsilon) -> ATP synthesis
APZ03873.1 (UPF0231 family protein); trpR (Trp operon repressor); APZ05226.1 (Hypothetical protein); APZ06095.1 (Hypothetical protein); APZ06902.1 (Hypothetical protein) -> Mixed, incl. Repressor, and Lipoprotein
